Multi-process regulation > circadian clock system > evening element regulation > Evening Complex (EC) > component ELF3
Zoysia japonica ssp. nagirizaki, MapMan bin assignment (PLAZA 5.0)

Identifier: 27.1.6.3.2
Parent bin: Multi-process regulation > circadian clock system > evening element regulation > Evening Complex (EC)

Genes assigned to this bin (1):
- Zjn_sc00012.1.g00180.1.sm.mkhc
